Organism: Paenibacillus riograndensis. Proteins placed by automatic annotation (unreviewed entries).

Sub-pathway: L-cysteine from L-serine
Step 1 of 2: serine O-acetyltransferase (EC 2.3.1.30). Genes: AMQ84_09070 (A0A132U5J4)
  L-serine + acetyl-CoA = O-acetyl-L-serine + CoA [RHEA:24560]
Step 2 of 2: cysteine synthase (EC 2.5.1.47). Genes: AMQ84_28870 (A0A132TI52), AMQ84_03320 (A0A132UB62), AMQ84_01755 (A0A132UCB7)
  O-acetyl-L-serine + hydrogen sulfide = L-cysteine + acetate [RHEA:14829]

Pathway: L-cysteine biosynthesis (amino-acid biosynthesis) in Paenibacillus riograndensis.
